A KEGG organism pathway
Organism: Sphingomonas daechungensis (Prokaryotes > Bacteria > Alphaproteobacteria > Sphingomonas)
Derived from the reference map by orthology, which does not show that the pathway is active here.
Only part of this genome's gene assignments is listed here.

[Reactions]
Propenoyl-CoA <=> 3-Hydroxypropionyl-CoA. 3-Hydroxypropionyl-CoA <=> Propenoyl-CoA + H2O (R03045, EC 4.2.1.17). Catalysed by enoyl-CoA hydratase: H9L15_07915.
3-Oxopropanoate => Acetyl-CoA. 3-Oxopropanoate + CoA + NAD+ <=> Acetyl-CoA + CO2 + NADH + H+ (R00705, EC 1.2.1.18, 1.2.1.27). Catalysed by malonate-semialdehyde dehydrogenase (acetylating) / methylmalonate-semialdehyde dehydrogenase: H9L15_02390.
3-Oxopropanoate => Acetyl-CoA. 3-Oxopropanoate + CoA + NADP+ <=> Acetyl-CoA + CO2 + NADPH + H+ (R00706, EC 1.2.1.18). Catalysed by malonate-semialdehyde dehydrogenase (acetylating) / methylmalonate-semialdehyde dehydrogenase: H9L15_02390.
Propanoyl-CoA => (S)-Methylmalonyl-CoA. ATP + Propanoyl-CoA + HCO3- <=> ADP + Orthophosphate + (S)-Methylmalonyl-CoA (R01859, EC 6.4.1.3). Catalysed by propionyl-CoA carboxylase alpha subunit: H9L15_16265.
(R)-Methylmalonyl-CoA <=> Succinyl-CoA (R00833, EC 5.4.99.2). Catalysed by methylmalonyl-CoA mutase: scpA (H9L15_16255).
(Z)-But-2-ene-1,2,3-tricarboxylate <=> (2S,3R)-3-Hydroxybutane-1,2,3-tricarboxylate. (2S,3R)-3-Hydroxybutane-1,2,3-tricarboxylate <=> (Z)-But-2-ene-1,2,3-tricarboxylate + H2O (R04425, EC 4.2.1.99). Catalysed by aconitate hydratase A / 2-methylisocitrate dehydratase: acnA (H9L15_04830).
(2S,3R)-3-Hydroxybutane-1,2,3-tricarboxylate <=> Succinate. (2S,3R)-3-Hydroxybutane-1,2,3-tricarboxylate <=> Pyruvate + Succinate (R00409, EC 4.1.3.30). Catalysed by isocitrate/methylisocitrate lyase: aceA (H9L15_06105).
Thiamin diphosphate + 2-Oxobutanoate => 2-(alpha-Hydroxypropyl)thiamine diphosphate. 2-Oxobutanoate + Thiamin diphosphate <=> 2-(alpha-Hydroxypropyl)thiamine diphosphate + CO2 (R10996, EC 1.2.4.4). Catalysed by 2-oxoisovalerate dehydrogenase E1 component subunit alpha: H9L15_14890.
2-(alpha-Hydroxypropyl)thiamine diphosphate + Enzyme N6-(lipoyl)lysine <=> Enzyme N6-(S-propyldihydrolipoyl)lysine + Thiamin diphosphate (R10997, EC 1.2.4.4). Catalysed by 2-oxoisovalerate dehydrogenase E1 component subunit alpha: H9L15_14890.
Enzyme N6-(S-propyldihydrolipoyl)lysine => Enzyme N6-(dihydrolipoyl)lysine + Propanoyl-CoA. Propanoyl-CoA + Enzyme N6-(dihydrolipoyl)lysine <=> CoA + Enzyme N6-(S-propyldihydrolipoyl)lysine (R10998, EC 2.3.1.168). Catalysed by 2-oxoisovalerate dehydrogenase E2 component (dihydrolipoyl transacylase): H9L15_14900.
Enzyme N6-(dihydrolipoyl)lysine => Enzyme N6-(lipoyl)lysine. Enzyme N6-(dihydrolipoyl)lysine + NAD+ <=> Enzyme N6-(lipoyl)lysine + NADH + H+ (R07618, EC 1.8.1.4). Catalysed by dihydrolipoyl dehydrogenase: lpdA (H9L15_02600).
Acetyl-CoA => Malonyl-CoA. ATP + Acetyl-CoA + HCO3- <=> ADP + Orthophosphate + Malonyl-CoA (R00742, EC 6.4.1.2). Catalysed by acetyl-CoA carboxylase carboxyl transferase subunit alpha: H9L15_01805; acetyl-CoA carboxylase carboxyl transferase subunit beta: H9L15_13545; acetyl-CoA carboxylase biotin carboxyl carrier protein: accB (H9L15_13910).
(S)-Methylmalonate semialdehyde => Propanoyl-CoA. (S)-Methylmalonate semialdehyde + CoA + NAD+ <=> Propanoyl-CoA + CO2 + NADH + H+ (R00935, EC 1.2.1.27). Catalysed by malonate-semialdehyde dehydrogenase (acetylating) / methylmalonate-semialdehyde dehydrogenase: H9L15_02390.
Succinate <=> Succinyl-CoA. ATP + Succinate + CoA <=> ADP + Orthophosphate + Succinyl-CoA (R00405, EC 6.2.1.5). Catalysed by succinyl-CoA synthetase alpha subunit: sucD (H9L15_02710); succinyl-CoA synthetase beta subunit: sucC (H9L15_07135).

The pathway described above: Propanoate metabolism - Sphingomonas daechungensis
KEGG pathway sdh00640
Class: Metabolism > Carbohydrate metabolism
